Organism: Ceraceosorus bombacis. Proteins placed by automatic annotation (unreviewed entries).

Member: thymidylate synthase (EC 2.1.1.45). Genes: A0A0N7L996
  dUMP + (6R)-5,10-methylene-5,6,7,8-tetrahydrofolate = 7,8-dihydrofolate + dTMP [RHEA:12104]

Pathway: dTTP biosynthesis (pyrimidine metabolism) in Ceraceosorus bombacis.
